# Shisa3
Organism: Mus musculus (translated from human by orthology)
Evidence: text mining, prediction, high-throughput screens or automatic expansion of pathway diagrams; not curated as such by hand
Identifier: Q3UPR0
Protein name: Protein shisa-3 homolog

Text-mined or predicted regulation:
Transcription factors without a cited paper, each regulates transcription of Shisa3: Cebpa, Ctcf, Esr1, Fos, Foxa1, Gata2, Prdm14, Stat1, Tp53 [PAZAR, DoRothEA confidence D]; Pcgf2 [ReMap, DoRothEA confidence D]